Organism: Bartonella rochalimae ATCC BAA-1498. Proteins placed by automatic annotation (unreviewed entries).

Sub-pathway: 5-phospho-alpha-D-ribose 1-diphosphate from D-ribose 5-phosphate (route I)
Step 1 of 1: ribose-phosphate diphosphokinase (EC 2.7.6.1). Genes: prs (O99_01010, E6YKM0)
  D-ribose 5-phosphate + ATP = 5-phospho-alpha-D-ribose 1-diphosphate + AMP + H(+) [RHEA:15609]

Pathway: 5-phospho-alpha-D-ribose 1-diphosphate biosynthesis (metabolic intermediate biosynthesis) in Bartonella rochalimae ATCC BAA-1498.
